# DNA damage response > nucleotide excision repair (NER) > multi-functional TFIIh complex

Organism: Triticum turgidum
Source: MapMan bin assignment (PLAZA 5.0)

DNA damage response > nucleotide excision repair (NER) > multi-functional TFIIh complex > CAK kinase module (5):
TRITD1Av1G157740 TRITD1Bv1G144070 TRITD4Av1G182910 TRITD4Bv1G022740 TRITD7Bv1G012790

DNA damage response > nucleotide excision repair (NER) > multi-functional TFIIh complex > core module (17):
TRITD1Av1G005370, TRITD1Av1G033870, TRITD1Bv1G006070, TRITD1Bv1G008800, TRITD1Bv1G042710, TRITD2Av1G218440, TRITD2Av1G288550, TRITD2Bv1G181700, TRITD2Bv1G257370, TRITD3Av1G174220, TRITD3Av1G239090, TRITD3Bv1G154870, TRITD3Bv1G231970, TRITD6Av1G021400, TRITD6Bv1G033150, TRITD7Av1G155750, TRITD7Bv1G115110

Identifier: 14.6.3
Parent bin: DNA damage response > nucleotide excision repair (NER)
Child terms with annotated genes: DNA damage response > nucleotide excision repair (NER) > multi-functional TFIIh complex > CAK kinase module (5); DNA damage response > nucleotide excision repair (NER) > multi-functional TFIIh complex > core module (17)
